One subsystem of 16bestgem Dictyota dichotoma MALE, a genome-scale metabolic model of Dictyota dichotoma: 3 reactions and 15 genes.

- L-selenocystathionine + H2O => seleno-L-homocysteine + pyruvate + ammonium in the cytosol. Selenocystathionine L-homocysteine-lyase (deaminating), encoded by (D_dichotoma_M_contig1340_2591_1) or (D_dichotoma_M_contig2392_8158_1) or (D_dichotoma_M_contig2043_6531_1) or (D_dichotoma_M_contig237_8063_1) or (D_dichotoma_M_contig2146_7092_1).
- L-serine + acetyl-CoA => O-acetyl-L-serine + CoA in the cytosol. serine O-acetyltransferase, encoded by (D_dichotoma_M_contig3597_12103_1) or (D_dichotoma_M_contig959_20294_1) or (D_dichotoma_M_contig262_9033_1) or (D_dichotoma_M_contig934_20084_1 and D_dichotoma_M_contig934_20082_1) or (D_dichotoma_M_contig934_20083_1).
- O-acetyl-L-serine + hydrogen selenide => L-selenocysteine + acetate + H+ in the cytosol. O3-Acetyl-L-serine acetate-lyase (adding hydrogen sulfide), encoded by (D_dichotoma_M_contig2318_7853_1) or (D_dichotoma_M_contig939_20114_1) or (D_dichotoma_M_contig237_8067_1) or (D_dichotoma_M_contig87_19461_1).

Subsystem: seleno-amino acid biosynthesis (plants)